Cysteine and methionine metabolism in Pseudomonas faucium
Subsystem of 2740518.4 (emmamglass/ProbioticsAndWomensHealth), a genome-scale metabolic model of Pseudomonas faucium. It holds 29 reactions and 43 genes.
The model file names no subsystems; reactions are grouped by the subsystem or pathway that their identifiers have in BiGG, VMH, KEGG or MetaCyc, so a group may be only a fragment of its pathway.
Identifiers like ppf:Pput_4970 are KEGG genes, often of other species, which seem to stand in for this genome's matching genes.

1. Homoserine O-Succinyltransferase (rxn33981_c), EC 2.3.1.46
   L-Homoserine + Succinyl-CoA → O-Succinyl-L-homoserine + CoA  (cytosol)
   Genes: ppf:Pput_4970 or tas:TASI_1417

2. Acetyl-CoA:L-homoserine O-acetyltransferase (rxn01303_c), EC 2.3.1.31
   Acetyl-CoA + L-Homoserine → O-Acetyl-L-homoserine + CoA  (cytosol)
   Genes: ppf:Pput_4970 or tas:TASI_1417

3. Serine Acetyltransferase (rxn27109_c), EC 2.3.1.30
   Acetyl-CoA + L-Serine ⇌ CoA + O-Acetyl-L-serine  (cytosol)
   Genes: seds:AAY24_08655 or kot:EH164_02885 or ppt:PPS_0906 or ppw:PputW619_4984 or ppt:PPS_2791

4. O3-Acetyl-L-serine acetate-lyase (adding hydrogen sulfide) (rxn02246_c), EC 2.5.1.47, 2.5.1.48
   H2S2O3 + O-Acetyl-L-serine ⇌ S-sulfocysteine + Acetate + H+  (cytosol)
   Genes: pput:L483_05840

5. Cysteine Synthase (rxn32343_c), EC 2.5.1.47, 2.5.1.65
   H2S + O-Acetyl-L-serine → Acetate + L-Cysteine  (cytosol)
   Genes: pfla:Pflav_073950 or psv:PVLB_18325

6. CGT (rxn34671_c), EC 2.6.1.1, 2.6.1.3
   Mercaptopyruvate + L-Glutamate ⇌ 2-Oxoglutarate + L-Cysteine  (cytosol)
   Genes: tro:trd_A0452

7. 2-keto-4-methylthiobutyrate transamination (rxn32249_c), EC 2.6.1.5, 2.6.1.57
   L-Glutamate + 4-methylthio 2-oxobutyrate ⇌ 2-Oxoglutarate + L-Methionine  (cytosol)
   Genes: ppuh:B479_15335 or pput:L483_07160

8. L-Cysteate:2-oxoglutarate aminotransferase (rxn33740_c), EC 2.6.1.1
   L-Cysteate + 2-Oxoglutarate ⇌ 3-Sulfopyruvate + L-Glutamate  (cytosol)
   Genes: tro:trd_A0452

9. 3-Sulfino-L-Alanine:2-Oxoglutarate Aminotransferase (rxn33295_c), EC 2.6.1.1
   3-Sulfinoalanine + 2-Oxoglutarate ⇌ 3-Sulfinopyruvate + L-Glutamate  (cytosol)
   Genes: tro:trd_A0452

10. (R)-2-hydroxyacid:NAD+ oxidoreductase (rxn04934_c), EC 1.1.1.272, 1.1.1.337
   (2R)-3-Sulfolactate + NAD ⇌ NADH + H+ + 3-Sulfopyruvate  (cytosol)
   Genes: ppun:PP4_46090

11. L-Methionine methanethiol-lyase (deaminating) (rxn30731_c), EC 4.4.1.11
   H2O + L-Methionine → MTTL + NH3 + 2-Oxobutyrate  (cytosol)
   Genes: ppt:PPS_4385 or cbi:CLJ_B0032

12. 5-Methyltetrahydrofolate:L-homocysteine S-methyltransferase (rxn35345_c), EC 2.1.1.13
   Homocysteine + 5-Methyltetrahydrofolate ⇌ L-Methionine + Tetrahydrofolate  (cytosol)
   Genes: ppw:PputW619_1888 or daa:AKL17_2636

13. Methionine Adenosyltransferase (rxn28979_c), EC 2.5.1.6
   H2O + ATP + L-Methionine → Phosphate + PPi + S-Adenosyl-L-methionine + H+  (cytosol)
   Genes: ppuh:B479_24295

14. Adenosylmethionine Decarboxylase (rxn32132_c), EC 4.1.1.50
   S-Adenosyl-L-methionine + H+ → CO2 + S-Adenosylmethioninamine  (cytosol)
   Genes: ppt:PPS_1968

15. Putrescine Aminopropyltransferase (rxn28988_c), EC 2.5.1.16
   Putrescine + S-Adenosylmethioninamine ⇌ H+ + 5-Methylthioadenosine + Spermidine  (cytosol)
   Genes: ppg:PputGB1_3050 or enm:EBS_0672

16. S-Adenosylmethioninamine:Spermidine 3-Aminopropyltransferase (rxn34576_c), EC 2.5.1.16, 2.5.1.22
   Spermine + H+ + 5-Methylthioadenosine ⇌ Spermidine + S-Adenosylmethioninamine  (cytosol)
   Genes: ppg:PputGB1_3050 or enm:EBS_0672

17. 5'-methylthioadenosine nucleosidase (rxn30734_c), EC 3.2.2.16, 3.2.2.9
   H2O + 5-Methylthioadenosine ⇌ 5-Methylthio-D-ribose + Adenine  (cytosol)
   Genes: ppw:PputW619_2657

18. S-Adenosyl-L-homocysteine homocysteinylribohydrolase (rxn00143_c), EC 3.2.2.9
   H2O + S-Adenosyl-homocysteine ⇌ S-Ribosylhomocysteine + Adenine  (cytosol)
   Genes: ppw:PputW619_2657

19. S-Methyl-5'-Thioadenosine:Phosphate S-Methyl-5-Thio-Alpha-D-Ribosyl-Transferase (rxn01022_c), EC 2.4.2.28
   methylthioribose-1-phosphate + Adenine → Phosphate + 5-Methylthioadenosine  (cytosol)
   Genes: thef:E1B22_09150

20. DNA (cytosine-5-)-methyltransferase (rxn35283_c), EC 2.1.1.37
   DNA cytosine + S-Adenosyl-L-methionine ⇌ DNA 5-methylcytosine + S-Adenosyl-homocysteine + H+  (cytosol)
   Genes: rpc:RPC_4309 or ppu:PP_3029 or plh:VT85_23895

21. ADENOSYLHOMOCYSTEINASE-RXN (rxn33400_c), EC 3.3.1.1
   H2O + S-Adenosyl-homocysteine ⇌ Homocysteine + Adenosine  (cytosol)
   Genes: ppw:PputW619_0489

22. 5-Methyltetrahydropteroyltriglutamate---Homocysteine S-Methyltransferase (rxn35284_c), EC 2.1.1.14
   Homocysteine + 5-Methyltetrahydropteroyltri-L-glutamate → Tetrahydropteroyltri-L-glutamate + L-Methionine  (cytosol)
   Genes: pfw:PF1751_v1c37310 or gry:D7I44_01340 or ppw:PputW619_0802

23. L-methionine:oxidized-thioredoxin S-oxidoreductase (rxn06077_c), EC 1.8.4.13, 1.8.4.14
   H2O + L-Methionine + trdox ⇌ L-Methionine S-oxide + trdrd  (cytosol)
   Genes: ppt:PPS_1514

24. L-Cysteine Hydrogen-Sulfide-Lyase (Deaminating; Pyruvate-Forming) (rxn33352_c), EC 4.1.99.1, 4.4.1.1, 4.4.1.28
   H2O + L-Cysteine → NH3 + Pyruvate + H+ + H2S  (cytosol)
   Genes: psv:PVLB_18455

25. 3-Mercaptopyruvate:cyanide sulfurtransferase (rxn02229_c), EC 2.8.1.2
   Sulfite + Mercaptopyruvate ⇌ Pyruvate + H2S2O3  (cytosol)
   Genes: ppg:PputGB1_5168 or frc:KX01_414 or bri:FDF13_08965 or psv:PVLB_02660

26. L-Cystine L-Cysteine-Lyase (Deaminating) (rxn01735_c), EC 4.4.1.1, 4.4.1.8
   L-Cystine + H2O ⇌ Thiocysteine + NH3 + Pyruvate  (cytosol)
   Genes: psv:PVLB_18455

27. 1,2-Dihydroxy-5-(Methylthio)Pent-1-En-3-One:Oxygen Oxidoreductase (rxn32462_c), EC 1.13.11.54
   1,2-dihydroxy-3-keto-5-methylthiopentene + O2 → Formate + 2 H+ + 4-methylthio 2-oxobutyrate  (cytosol)
   Genes: psv:PVLB_06800

28. L-Serine hydro-lyase (deaminating) (rxn00426_c), EC 4.3.1.17
   L-Serine ⇌ Dehydroalanine + H2O  (cytosol)
   Genes: ppw:PputW619_4231 or ppw:PputW619_2128 or ppt:PPS_2783 or ppg:PputGB1_0322

29. 5-Methylthio-5-deoxy-D-ribose-1-phosphate ketol-isomerase (rxn03057_c), EC 5.3.1.23
   methylthioribose-1-phosphate ⇌ methylthioribulose-1-phosphate  (cytosol)
   Genes: pmon:X969_04960

Genes: ppt:PPS_1968, ppf:Pput_4970, tas:TASI_1417, ppg:PputGB1_3050, enm:EBS_0672, pfw:PF1751_v1c37310, gry:D7I44_01340, ppw:PputW619_0802, rpc:RPC_4309, ppu:PP_3029, plh:VT85_23895, pput:L483_05840, pfla:Pflav_073950, psv:PVLB_18325, seds:AAY24_08655, kot:EH164_02885, ppt:PPS_0906, ppw:PputW619_4984, ppt:PPS_2791, ppuh:B479_15335, pput:L483_07160, tro:trd_A0452, ppg:PputGB1_5168, frc:KX01_414, bri:FDF13_08965, psv:PVLB_02660, ppt:PPS_4385, cbi:CLJ_B0032, psv:PVLB_18455, psv:PVLB_06800, ppw:PputW619_1888, daa:AKL17_2636, ppun:PP4_46090, ppw:PputW619_2657, ppw:PputW619_4231, ppw:PputW619_2128, ppt:PPS_2783, ppg:PputGB1_0322, ppuh:B479_24295, ppw:PputW619_0489, thef:E1B22_09150, pmon:X969_04960, ppt:PPS_1514